Malonyl-CoA biosynthesis in Streptococcus equi subsp. equi 4047

Class: Lipid metabolism. Proteins placed by automatic annotation (unreviewed entries).

Sub-pathway: malonyl-CoA from acetyl-CoA
Step 1 of 1: biotin carboxylase (EC 6.3.4.14). Genes: SEQ_0486 (C0M855)
  N(6)-biotinyl-L-lysyl-[protein] + hydrogencarbonate + ATP = N(6)-carboxybiotinyl-L-lysyl-[protein] + ADP + phosphate + H(+) [RHEA:13501]
